Sulfoquinovose metabolism - Celeribacter ethanolicus
KEGG pathway ceh00566
Organism: Celeribacter ethanolicus (Prokaryotes > Bacteria > Alphaproteobacteria > Celeribacter)
The steps and any description are KEGG's general ones. This genome's genes are matched to them by orthology.

[Reactions]
  (2R)-3-Sulfolactate <=> 3-Sulfopyruvate. (2R)-3-Sulfolactate + NAD+ <=> 3-Sulfopyruvate + NADH + H+ (R07136, EC 1.1.1.37). Catalysed by malate dehydrogenase: mdh (CEW89_10115).
